Others in Yersinia rohdei ATCC 43380
Subsystem of AGORA2 Yersinia rohdei ATCC 43380, a genome-scale metabolic model of Yersinia rohdei ATCC 43380, version 2.01. It holds 3 reactions and 3 genes.

1. NG,NG-Dimethyl-L-arginine dimethylamidohydrolase, EC 3.5.3.18
   NG,NG-Dimethyl-L-arginine + Water <-> L-citrulline + Dimethylamine  (cytosol)
   Genes: g.2092.peg.3806

2. NADPH protein-disulfide oxidoreductase
   Nicotinamide adenine dinucleotide phosphate + Protein dithiol <-> proton + Nicotinamide adenine dinucleotide phosphate - reduced + Protein disulfide  (cytosol)
   Genes: g.2092.peg.3243

3. Peptide-methionine thioredoxin-disulfide S-oxidoreductase
   Water + Peptide-L-methionine + Oxidized thioredoxin <-> Peptide-L-methionine (R)-S-oxide + Reduced thioredoxin  (cytosol)
   Genes: g.2092.peg.1606

Genes: g.2092.peg.3806, g.2092.peg.3243, g.2092.peg.1606